A KEGG organism pathway
Organism: Pseudomonas iranensis (Prokaryotes > Bacteria > other Gammaproteobacteria > Pseudomonas)
Genes are placed on KEGG's reference pathway by orthology. The organism may not use every step.
Only part of this genome's gene assignments is listed here.

[Genes]
- ribA (HU724_025000): GTP cyclohydrolase II [K01497; EC 3.5.4.25]
- HU724_013120: 3-deoxy-7-phosphoheptulonate synthase [K01626; EC 2.5.1.54]
- HU724_020020: 3-deoxy-7-phosphoheptulonate synthase class II [K01626; EC 2.5.1.54]
- HU724_020115: 3-deoxy-7-phosphoheptulonate synthase [K01626; EC 2.5.1.54]
- trpE (HU724_025575): anthranilate synthase component I [K01657; EC 4.1.3.27]
- HU724_025565: aminodeoxychorismate/anthranilate synthase component II [K01658; EC 4.1.3.27]
- HU724_021050: AMP-binding protein [K01897; EC 6.2.1.3]
- fadD1 (HU724_021715): long-chain-fatty-acid--CoA ligase FadD1 [K01897; EC 6.2.1.3]
- fadD2 (HU724_021720): long-chain-fatty-acid--CoA ligase FadD2 [K01897; EC 6.2.1.3]
- HU724_003720: ATP-binding cassette domain-containing protein [K01995]
- livG (HU724_007020): high-affinity branched-chain amino acid ABC transporter ATP-binding protein LivG [K01995]
- HU724_014040: branched-chain amino acid ABC transporter ATP-binding protein/permease [K01995]
- HU724_003725: ABC transporter ATP-binding protein [K01996]
- HU724_007015: ABC transporter ATP-binding protein [K01996]
- HU724_014045: ABC transporter ATP-binding protein [K01996]
- HU724_003710: branched-chain amino acid ABC transporter permease [K01997]
- livH (HU724_007030): high-affinity branched-chain amino acid ABC transporter permease LivH [K01997]
- HU724_014035: branched-chain amino acid ABC transporter permease [K01997]
- livM (HU724_003715): high-affinity branched-chain amino acid ABC transporter permease LivM [K01998]
- HU724_007025: high-affinity branched-chain amino acid ABC transporter permease LivM [K01998]
- HU724_003705: ABC transporter substrate-binding protein [K01999]
- HU724_007035: branched-chain amino acid ABC transporter substrate-binding protein [K01999]
- HU724_014030: ABC transporter substrate-binding protein [K01999]
- HU724_009115: ABC transporter ATP-binding protein [K02052]
- HU724_016565: ABC transporter ATP-binding protein [K02052]
- HU724_025610: ABC transporter ATP-binding protein [K02052]
- HU724_009120: ABC transporter permease [K02053]
- HU724_016560: ABC transporter permease [K02053]
- HU724_025595: ABC transporter permease [K02053]
- HU724_009125: ABC transporter permease subunit [K02054]
- HU724_016555: ABC transporter permease [K02054]
- HU724_025600: ABC transporter permease [K02054]
- HU724_009135: extracellular solute-binding protein [K02055]
- HU724_016550: ABC transporter substrate-binding protein [K02055]
- HU724_025605: ABC transporter substrate-binding protein [K02055]
- secA (HU724_022095): preprotein translocase subunit SecA [K03070; EC 7.4.2.8]
- secB (HU724_002575): preprotein translocase subunit SecB [K03071]
- secE (HU724_025410): preprotein translocase subunit SecE [K03073]
- secG (HU724_004770): preprotein translocase subunit SecG [K03075]
- secY (HU724_025245): preprotein translocase subunit SecY [K03076]
- ffh (HU724_005980): signal recognition particle protein [K03106; EC 3.6.5.4]
- ftsY (HU724_026625): fused signal recognition particle receptor [K03110]
- yajC (HU724_023025): preprotein translocase subunit YajC [K03210]
- yidC (HU724_000985): YidC/Oxa1 family membrane protein insertase [K03217]
- hfq (HU724_003540): host factor-I protein [K03666]
- HU724_019735: two-component sensor histidine kinase [K07645; EC 2.7.13.3]
- HU724_001295: transcriptional repressor [K09823]
- HU724_018810: DMT family transporter [K09936]
- HU724_018815: DMT family transporter [K09936]
- ribD (HU724_025040): bifunctional diaminohydroxyphosphoribosylaminopyrimidine deaminase/5-amino-6-(5-phosphoribosylamino)uracil reductase RibD [K11752; EC 3.5.4.26, 1.1.1.193]
- HU724_005575: efflux transporter outer membrane subunit [K18139]
- emhC (HU724_007155): efflux RND transporter outer membrane subunit EmhC [K18139]
- HU724_010035: efflux transporter outer membrane subunit [K18139]
- HU724_014345: efflux transporter outer membrane subunit [K18139]
- HU724_018180: efflux transporter outer membrane subunit [K18139]
- HU724_012480: BapA prefix-like domain-containing protein [K20276]

The pathway described above: Quorum sensing - Pseudomonas iranensis
KEGG pathway pie02024
Class: Cellular Processes > Cellular community - prokaryotes
